# Stab1
Organism: Mus musculus (translated from human by orthology)
Identifier: G3X973

Regulation collected from pathway and interaction resources:
Cd59a (CD59A glycoprotein) acts on Stab1 [Cellinker; PMID 32589946]
Cd59b (CD59B glycoprotein) acts on Stab1 [Cellinker; PMID 32589946]
Foxo1 (Forkhead box protein O1) induces transcription of Stab1 [TFactS; PMID 16100571]
Foxo3 (Forkhead box protein O3) induces transcription of Stab1 [TFactS; PMID 16100571]
Binding partners, no direction known: Gulp1 [ELM, InnateDB, KEGG, LMPID; PMID 20599701]